brassinosteroid biosynthesis I

Organism: Malus domestica
Source: MdomesticaCyc enzyme list, placed on PMN pathways by enzyme name (computationally predicted pathway/genome database)

Identifier: PWY-699
Synonyms: brassinosteroid biosynthesis - early and late C-6 oxidation pathways
Pathway class: Brassinosteroid Biosynthesis
Evidence in the reference record: experimental
References: PMID 11746219, 10982435, 11268216, 9865154, 14502988, 17138693

Summary (from the reference record of this pathway):
Brassinosteroids are steroidal hormones that regulate the growth and development of plants. Brassinosteroids are C27, C28 and C29 steroids depending on their C-24 alkyl substituents. More than 50 free, naturally occurring brassinosteroids have been identified in plants, of which brassinolide (BL) is the most biologically active C28, and together with its C28 congeners, is distributed widely in the plant kingdom [PMID 15012241]. The biosynthesis pathway of brassinolide was initially elucidated using cultured Catharanthus roseus cells. Extensive metabolic studies suggested parallel-branched brassinolide pathways, namely the early and late C-6 oxidation pathways [PMID 14502988]. It has proposed that the late C-6 oxidation pathway plays a predominant role in the light, whereas the early C-6 oxidation pathway is dominant in the dark [PMID 10982435]. Recent studies suggest that there is a crosstalk between these parallel pathways, implying that they are not totally autonomous. The operation of an early C-22 oxidation branch of the brassinosteroid biosynthetic pathway has also been demonstrated (see brassinosteroid biosynthesis II) [PMID 12376657]. Thus, brassinosteroid biosynthesis pathways are highly networked. The identification of Arabidopsis mutants defective in enzymes of the various branches of the brassinosteroids biosynthesis pathway has been instrumental in the elucidation of the many steps of the biosynthesis of those compounds. Those mutants often display a dwarf phenotype. Although the current evidence indicates that both the early and late C-6 oxidation pathways are common in the plant kingdom, as seen in plants such as rice, pea and zinnia [PMID 11161013, 12223591, 12445121], it appears that in tomato and tobacco the late C-6 oxidation pathway is predominant as endogenous brassinosteroids of these species comprise only members of this branch [PMID 11551544, 10631252, 9990098]. A putative brassinosteroid receptor has been described: BRI1 [PMID 11268216]. Although many of the genes encoding brassinosteroid biosynthetic enzymes have been cloned using brassinosteroid biosynthetic mutants, with the exception of the enzymes encoded by DWF4 and DET2, few have been expressed and purified.

Reaction steps:
1. campesterol => campest-4-en-3β-ol (EC 5.3.3.1; RXN-709)
   no enzyme is linked to this step in the database
2. campest-4-en-3β-ol + NAD+ => campest-4-en-3-one + NADH + H+ (EC 1.1.1.357; RXN-710)
   no enzyme is linked to this step in the database
3. H+ + campest-4-en-3-one + NADPH => (5α)-campestan-3-one + NADP+ (EC 1.3.1; RXN-711)
   no enzyme is linked to this step in the database
4. (5α)-campestan-3-one + a reduced two electron carrier => campestanol + an oxidized electron carrier (EC 1.1; RXN-712)
   no enzyme is linked to this step in the database
5. H+ + campestanol + dioxygen + NADPH => 6-deoxocathasterone + H2O + NADP+ (EC 1.14.13; RXN-773)
   enzyme: campestanol hydroxylase, encoded by MD02G1149000, MD09G1020600, MD09G1020700, MD15G1263900, MD17G1120200
6. 6-deoxocathasterone + dioxygen + a reduced two electron carrier => 6-deoxoteasterone + H2O + an oxidized electron carrier (EC 1.14.99; RXN-774)
   enzyme: 6-deoxocathasterone hydroxylase, encoded by MD01G1152100, MD07G1220800
7. 6-deoxoteasterone + an oxidized electron carrier => 3-dehydro-6-deoxoteasterone + a reduced two electron carrier (EC 1.1; RXN-775)
   no enzyme is linked to this step in the database
8. 3-dehydro-6-deoxoteasterone + a reduced two electron carrier => 6-deoxotyphasterol + an oxidized electron carrier (EC 1.1; RXN-776)
   no enzyme is linked to this step in the database
9. 6-deoxotyphasterol + dioxygen + a reduced [NADPH-hemoprotein reductase] => 6-deoxocastasterone + H2O + an oxidized [NADPH-hemoprotein reductase] (EC 1.14.14; RXN-777)
   enzyme: 6-deoxotyphasterol C-23 hydroxylase, encoded by MD02G1137700, MD09G1194400, MD15G1251500, MD17G1175000
10. 6-deoxocastasterone + dioxygen + NADPH + H+ => 6α-hydroxy-castasterone + H2O + NADP+ (EC 1.14.13; RXN-778)
   no enzyme is linked to this step in the database
11. 6α-hydroxy-castasterone + NADP+ => castasterone + NADPH + H+ (EC 1.1.1; RXN-779)
   enzyme: castasterone synthase, encoded by MD09G1073300, MD17G1064800
12. 6-deoxotyphasterol + dioxygen + NADPH + H+ => 6-hydroxytyphasterol + H2O + NADP+ (EC 1.14.13; RXN-4241)
   no enzyme is linked to this step in the database
   follows step 8
13. 6-hydroxytyphasterol + NADP+ => typhasterol + NADPH + H+ (EC 1.1.1; RXN-16171)
   no enzyme is linked to this step in the database
14. 3-dehydro-6-deoxoteasterone + dioxygen + NADPH + H+ => 3-dehydro-6-hydroxyteasterone + H2O + NADP+ (EC 1.14.13; RXN-11535)
   no enzyme is linked to this step in the database
   follows step 7
15. 3-dehydro-6-hydroxyteasterone + NADP+ => 3-dehydroteasterone + NADPH + H+ (EC 1.1.1; RXN-16173)
   no enzyme is linked to this step in the database
16. 6-deoxoteasterone + dioxygen + NADPH + H+ => 6-hydroxyteasterone + H2O + NADP+ (EC 1.14.13; RXN-11536)
   no enzyme is linked to this step in the database
   follows step 6
17. 6-hydroxyteasterone + NADP+ => teasterone + NADPH + H+ (EC 1.1.1; RXN-16172)
   no enzyme is linked to this step in the database
18. campestanol + dioxygen + a reduced two electron carrier => (6α)-hydroxycampestanol + H2O + an oxidized electron carrier (EC 1.14.99; RXN-713)
   no enzyme is linked to this step in the database
   follows step 4
19. (6α)-hydroxycampestanol + an oxidized electron carrier => 6-oxocampestanol + a reduced two electron carrier (RXN-714)
   no enzyme is linked to this step in the database
20. H+ + 6-oxocampestanol + dioxygen + NADPH => cathasterone + H2O + NADP+ (EC 1.14.13; RXN-715)
   enzyme: 6-oxocampestanol hydroxylase, encoded by MD02G1149000, MD09G1020600, MD09G1020700, MD15G1263900, MD17G1120200
21. cathasterone + dioxygen + a reduced two electron carrier => teasterone + H2O + an oxidized electron carrier (EC 1.14.99; RXN-716)
   enzyme: cathasterone hydroxylase, encoded by MD01G1152100, MD07G1220800
22. teasterone + an oxidized electron carrier => 3-dehydroteasterone + a reduced two electron carrier (RXN-717)
   no enzyme is linked to this step in the database
   follows step 17
23. 3-dehydroteasterone + a reduced two electron carrier => typhasterol + an oxidized electron carrier (RXN-718)
   no enzyme is linked to this step in the database
   follows step 15
24. typhasterol + dioxygen + a reduced two electron carrier => castasterone + H2O + an oxidized electron carrier (EC 1.14.99; RXN-719)
   enzyme: typhasterol C-23 hydroxylase, encoded by MD02G1137700, MD09G1194400, MD15G1251500, MD17G1175000
   follows step 13
25. H+ + castasterone + NADPH + dioxygen => brassinolide + NADP+ + H2O (EC 1.14.13; RXN-720)
   enzyme: brassinolide synthase, encoded by MD09G1073300, MD17G1064800
   follows step 11

Genes (13): MD02G1149000, MD09G1020600, MD09G1020700, MD15G1263900, MD17G1120200, MD01G1152100, MD07G1220800, MD02G1137700, MD09G1194400, MD15G1251500, MD17G1175000, MD09G1073300, MD17G1064800
